A KEGG organism pathway
Organism: Nicotiana tabacum (common tobacco) (Eukaryotes > Plants > Eudicots > Nightshade family)
Genes are placed on KEGG's reference pathway by orthology. The organism may not use every step.

Reaction sequence 1:
1. Pimeloyl-[acyl-carrier protein] => 8-Amino-7-oxononanoate. Pimeloyl-[acyl-carrier protein] + L-Alanine <=> 8-Amino-7-oxononanoate + Acyl-carrier protein + CO2 (R10124, EC 2.3.1.47). Catalysed by 8-amino-7-oxononanoate synthase: 107770265, 107779086, 107787987.
2. New starting compound: Pimeloyl-CoA => 8-Amino-7-oxononanoate. Pimeloyl-CoA + L-Alanine <=> 8-Amino-7-oxononanoate + CoA + CO2 (R03210, EC 2.3.1.47). Catalysed by 8-amino-7-oxononanoate synthase: 107770265, 107779086, 107787987.
3. 8-Amino-7-oxononanoate => 7,8-Diaminononanoate. S-Adenosyl-L-methionine + 8-Amino-7-oxononanoate <=> S-Adenosyl-4-methylthio-2-oxobutanoate + 7,8-Diaminononanoate (R03231, EC 2.6.1.62). Catalysed by bifunctional dethiobiotin synthetase / spermidine---8-amino-7-oxononanoate transaminase: 107768222, 107788123.
4. 7,8-Diaminononanoate => Dethiobiotin. ATP + 7,8-Diaminononanoate + CO2 <=> ADP + Orthophosphate + Dethiobiotin (R03182, EC 6.3.3.3). Catalysed by bifunctional dethiobiotin synthetase / spermidine---8-amino-7-oxononanoate transaminase: 107768222, 107788123.
5. Dethiobiotin => Biotin. Dethiobiotin + Sulfur donor + 2 S-Adenosyl-L-methionine + 2 e- + 2 H+ <=> Biotin + 2 L-Methionine + 2 5'-Deoxyadenosine (R01078, EC 2.8.1.6). Catalysed by biotin synthase: 107761704, 107809497.

Reaction sequence 2 (genes listed for only part of it):
1. Malonyl-[acyl-carrier protein] => Malonyl-[acp] methyl ester. Reaction R09543. No gene is listed for this step.
2. Malonyl-[acp] methyl ester => 3-Ketoglutaryl-[acp] methyl ester. Malonyl-[acp] methyl ester + Malonyl-[acyl-carrier protein] <=> 3-Ketoglutaryl-[acp] methyl ester + CO2 + Acyl-carrier protein (R10115, EC 2.3.1.179). Catalysed by 3-oxoacyl-[acyl-carrier-protein] synthase II: 107763810, 107764303, 107767494, 107767758, 107775757, 107784232, 107785228, 107798358, 107803192, 107815106, 107821128, 107822012.
3. 3-Ketoglutaryl-[acp] methyl ester => 3-Hydroxyglutaryl-[acp] methyl ester. 3-Ketoglutaryl-[acp] methyl ester + NADPH + H+ <=> 3-Hydroxyglutaryl-[acp] methyl ester + NADP+ (R10116, EC 1.1.1.100). Catalysed by 3-oxoacyl-[acyl-carrier protein] reductase: 107761555, 107764635, 107770582, 107774081, 107775742, 107787149, 107789090, 107790362, 107805249, 107811394, 107825415.
4. 3-Hydroxyglutaryl-[acp] methyl ester => Enoylglutaryl-[acp] methyl ester. 3-Hydroxyglutaryl-[acp] methyl ester <=> Enoylglutaryl-[acp] methyl ester + H2O (R10117, EC 4.2.1.59). Catalysed by 3-hydroxyacyl-[acyl-carrier-protein] dehydratase: HD (107792048), 107805007, 107829909, 107830509.
5. Enoylglutaryl-[acp] methyl ester => Glutaryl-[acp] methyl ester. Enoylglutaryl-[acp] methyl ester + NADPH + H+ <=> Glutaryl-[acp] methyl ester + NADP+ (R10118, EC 1.3.1.10). Catalysed by enoyl-[acyl-carrier protein] reductase I: 107769328, 107777990, enr-T2 (107779625), 107781379, 107798520, enr-T1 (107809441).
6. Glutaryl-[acp] methyl ester => 3-Ketopimeloyl-[acp] methyl ester. Glutaryl-[acp] methyl ester + Malonyl-[acyl-carrier protein] <=> 3-Ketopimeloyl-[acp] methyl ester + CO2 + Acyl-carrier protein (R10119, EC 2.3.1.179). Catalysed by 3-oxoacyl-[acyl-carrier-protein] synthase II: 107763810, 107764303, 107767494, 107767758, 107775757, 107784232, 107785228, 107798358, 107803192, 107815106, 107821128, 107822012.
7. 3-Ketopimeloyl-[acp] methyl ester => 3-Hydroxypimeloyl-[acp] methyl ester. 3-Ketopimeloyl-[acp] methyl ester + NADPH + H+ <=> 3-Hydroxypimeloyl-[acp] methyl ester + NADP+ (R10120, EC 1.1.1.100). Catalysed by 3-oxoacyl-[acyl-carrier protein] reductase: 107761555, 107764635, 107770582, 107774081, 107775742, 107787149, 107789090, 107790362, 107805249, 107811394, 107825415.
8. 3-Hydroxypimeloyl-[acp] methyl ester => Enoylpimeloyl-[acp] methyl ester. 3-Hydroxypimeloyl-[acp] methyl ester <=> Enoylpimeloyl-[acp] methyl ester + H2O (R10121, EC 4.2.1.59). Catalysed by 3-hydroxyacyl-[acyl-carrier-protein] dehydratase: HD, 107805007, 107829909, 107830509.
9. Enoylpimeloyl-[acp] methyl ester => Pimeloyl-[acyl-carrier protein] methyl ester. Enoylpimeloyl-[acp] methyl ester + NADPH + H+ <=> Pimeloyl-[acyl-carrier protein] methyl ester + NADP+ (R10122, EC 1.3.1.10). Catalysed by enoyl-[acyl-carrier protein] reductase I: 107769328, 107777990, enr-T2, 107781379, 107798520, enr-T1.
10. Pimeloyl-[acyl-carrier protein] methyl ester => Pimeloyl-[acyl-carrier protein]. Reaction R09725. No gene is listed for this step.

Further reactions:
- 8-Amino-7-(carboxyamino)nonanoate => Dethiobiotin. 8-Amino-7-(carboxyamino)nonanoate + ATP <=> Dethiobiotin + ADP + Orthophosphate (R12934, EC 6.3.3.3). Catalysed by bifunctional dethiobiotin synthetase / spermidine---8-amino-7-oxononanoate transaminase: 107768222, 107788123.
- 8-Amino-7-oxononanoate => 7,8-Diaminononanoate. Spermidine + 8-Amino-7-oxononanoate <=> N-(3-Aminopropyl)-4-aminobutanal + 7,8-Diaminononanoate (R13517, EC 2.6.1.127). Catalysed by bifunctional dethiobiotin synthetase / spermidine---8-amino-7-oxononanoate transaminase: 107768222, 107788123.
- Biotin => Biotinyl-5'-AMP. ATP + Biotin <=> Diphosphate + Biotinyl-5'-AMP (R01074, EC 6.3.4.10, 6.3.4.11, 6.3.4.15, 6.3.4.9). Catalysed by biotin---protein ligase: 107787843, 107819232.
- Biotinyl-5'-AMP => Holo-[carboxylase]. Biotinyl-5'-AMP + Apo-[carboxylase] <=> AMP + Holo-[carboxylase] (R05145, EC 6.3.4.10, 6.3.4.11, 6.3.4.15, 6.3.4.9). Catalysed by biotin---protein ligase: 107787843, 107819232.

The pathway described above: Biotin metabolism - Nicotiana tabacum (common tobacco)
KEGG pathway nta00780
Class: Metabolism > Metabolism of cofactors and vitamins

Biotin (vitamin H or vitamin B7) is the essential cofactor of biotin-dependent carboxylases, such as pyruvate carboxylase and acetyl-CoA carboxylase. Mammals cannot synthesize biotin, while in bacteria, fungi, and plants it is synthesized from pimelate thioester through different pathways. In E. coli and many organisms, pimelate thioester is derived from malonyl-ACP. The pathway starts with the methylation to malonyl-ACP methyl ester, followed by the fatty acid chain elongation cycle to form pimeloyl-ACP methyl ester, which is then demethylated to form pimeloyl-ACP. Pimeloyl-ACP is converted to biotin through the final four steps in the biotin bicyclic ring assembly, which are conserved among biotin-producing organisms. In B. subtilis, biotin is derived from pimeloyl-ACP formed by oxidative cleavage of long-chain acyl-ACPs. Some bacteria synthesize biotin from pimeloyl-CoA derived from pimelate. Biotin is covalently attached to biotin-dependent carboxylase by biotin protein ligase, also known as holocarboxylase synthase in mammals, to form an active holocarboxylase. After degradation of the biotinylated carboxylase into biocytin, it is further degraded by biotinidase to release free biotin, which is recycled in holocarboxylase synthesis. Biotin is catabolized by beta-oxidation of the valeric acid side chain or oxidation of sulfur in the heterocyclic ring.

Modules complete in this genome:
- Biotin biosynthesis, pimeloyl-ACP/CoA => biotin (M00123)
